Pathway: Pentose and glucuronate interconversions - Paenarthrobacter ilicis
KEGG pathway pil00040
Organism: Paenarthrobacter ilicis (Prokaryotes > Bacteria > Actinomycetota > Paenarthrobacter)
Genes are placed on KEGG's reference pathway by orthology. The organism may not use every step.
Only part of this genome's gene assignments is listed here.
Class: Metabolism > Carbohydrate metabolism

Reactions:
D-Xylulose <=> D-Xylulose 5-phosphate. ATP + D-Xylulose <=> ADP + D-Xylulose 5-phosphate (R01639, EC 2.7.1.17). Catalysed by xylulokinase: xylB (GMCHHGAN_003324).
